Pathway: Cationic antimicrobial peptide (CAMP) resistance - Saccharomonospora viridis
KEGG pathway svi01503
Organism: Saccharomonospora viridis (Prokaryotes > Bacteria > Actinomycetota > Saccharomonospora)
Derived from the reference map by orthology, which does not show that the pathway is active here.
Class: Human Diseases > Drug resistance: antimicrobial

## Genes
  Svir_39690: N-acetylmuramoyl-L-alanine amidase [K01448; EC 3.5.1.28]
  Svir_06450: trypsin-like serine protease with C-terminal PDZ domain protein [K04771; EC 3.4.21.107]
  Svir_00260: peptidyl-prolyl cis-trans isomerase (rotamase) - cyclophilin family [K03767; EC 5.2.1.8]
